Organism: Roseococcus suduntuyensis. Proteins placed by automatic annotation (unreviewed entries).

Sub-pathway: N(2)-acetyl-L-ornithine from L-glutamate
Step 1 of 4: amino-acid N-acetyltransferase (EC 2.3.1.1); glutamate N-acetyltransferase (EC 2.3.1.35). Genes: argJ (GGQ83_000253, A0A840A6S9)
  L-glutamate + acetyl-CoA = N-acetyl-L-glutamate + CoA + H(+) [RHEA:24292]
  N(2)-acetyl-L-ornithine + L-glutamate = N-acetyl-L-glutamate + L-ornithine [RHEA:15349]
Step 2 of 4: acetylglutamate kinase (EC 2.7.2.8). Genes: argB (GGQ83_001706, A0A840A9U5)
  N-acetyl-L-glutamate + ATP = N-acetyl-L-glutamyl 5-phosphate + ADP [RHEA:14629]
Step 3 of 4: N-acetyl-gamma-glutamyl-phosphate reductase (EC 1.2.1.38). Genes: argC (GGQ83_002078, A0A840AEW3), argC (GGQ83_002768, A0A840AFL7)
  N-acetyl-L-glutamate 5-semialdehyde + phosphate + NADP(+) = N-acetyl-L-glutamyl 5-phosphate + NADPH + H(+) [RHEA:21588]
Step 4 of 4: acetylornithine transaminase (EC 2.6.1.11). Genes: argD (GGQ83_003759, A0A840AI66)
  N(2)-acetyl-L-ornithine + 2-oxoglutarate = N-acetyl-L-glutamate 5-semialdehyde + L-glutamate [RHEA:18049]

Sub-pathway: carbamoyl phosphate from bicarbonate
Step 1 of 1: carbamoyl-phosphate synthase (glutamine-hydrolyzing) (EC 6.3.5.5). Genes: carA (GGQ83_002732, A0A840AGI7)
  hydrogencarbonate + L-glutamine + 2 ATP + H2O = carbamoyl phosphate + L-glutamate + 2 ADP + phosphate + 2 H(+) [RHEA:18633]
  L-glutamine + H2O = L-glutamate + NH4(+) [RHEA:15889]
Step 1 of 1: carbamoyl-phosphate synthase (glutamine-hydrolyzing) (EC 6.3.5.5); carbamoyl-phosphate synthase (ammonia) (EC 6.3.4.16). Genes: carB (GGQ83_002725, A0A840ADX0)
  hydrogencarbonate + L-glutamine + 2 ATP + H2O = carbamoyl phosphate + L-glutamate + 2 ADP + phosphate + 2 H(+) [RHEA:18633]
  hydrogencarbonate + NH4(+) + 2 ATP = carbamoyl phosphate + 2 ADP + phosphate + 2 H(+) [RHEA:18029]

Sub-pathway: L-arginine from L-ornithine and carbamoyl phosphate
Step 2 of 3: argininosuccinate synthase (EC 6.3.4.5). Genes: argG (GGQ83_000036, A0A840A912)
  L-citrulline + L-aspartate + ATP = 2-(N(omega)-L-arginino)succinate + AMP + diphosphate + H(+) [RHEA:10932]
Step 3 of 3: argininosuccinate lyase (EC 4.3.2.1). Genes: argH (GGQ83_003679, A0A840AEZ5)
  2-(N(omega)-L-arginino)succinate = fumarate + L-arginine [RHEA:24020]

Pathway: L-arginine biosynthesis (amino-acid biosynthesis) in Roseococcus suduntuyensis.
